# Protein modification > cysteine disulfide formation > mitochondrion > disulfide carrier protein (MIA40)

Organism: Manihot esculenta
Source: MapMan bin assignment (MapMan store resource 540)

Genes assigned to this bin (1):
- LOC110613233 (mitochondrial intermembrane space import and assembly protein 40 homolog)

Identifier: 18.12.3.2
Parent bin: Protein modification > cysteine disulfide formation > mitochondrion
